Biotin metabolism in Vescimonas coprocola
Subsystem of 2714355.3 (emmamglass/ProbioticsAndWomensHealth), a genome-scale metabolic model of Vescimonas coprocola. It holds 3 reactions and 3 genes.
The model file names no subsystems; reactions are grouped by the subsystem or pathway that their identifiers have in BiGG, VMH, KEGG or MetaCyc, so a group may be only a fragment of its pathway.
The model names genes by KEGG entries, such as css:Cst_c23550. These are probably homologs, not this organism's own genes.

reaction | equation | compartment | EC | gene rule | PMID
6-Carboxyhexanoyl-Coa:L-Alanine C-Carboxyhexanoyltransferase (Decarboxylating) | Pimeloyl-CoA + L-Alanine + H+ <=> 8-Amino-7-oxononanoate + CoA + CO2 | cytosol | 2.3.1.47 | css:Cst_c23550 | -
Biotin:CoA ligase (AMP-forming) | BIOT + ATP => Biotinyl-5-AMP + PPi | cytosol | 6.2.1.11, 6.3.4.10, 6.3.4.11 | wci:WS105_0555 or obj:EIO64_15885 | -
Biotinyl-5'-AMP:apo-[carboxylase] ligase (AMP-forming) | Apo-[carboxylase] + Biotinyl-5-AMP <=> Holo-[carboxylase] + AMP + 2 H+ | cytosol | 6.3.4.10, 6.3.4.11, 6.3.4.15 | wci:WS105_0555 or obj:EIO64_15885 | -

Genes: css:Cst_c23550, wci:WS105_0555, obj:EIO64_15885